Tyrosine metabolism in unclassified Clostridiales 2 (metagenomic species pangenome msp_1858)
Subsystem of Gut microbiome atlas model msp_1858, a genome-scale metabolic model of unclassified Clostridiales 2 (metagenomic species pangenome msp_1858). It holds 4 reactions.
The model file names no subsystems; reactions are grouped by the subsystem or pathway that their identifiers have in BiGG, VMH, KEGG or MetaCyc, so a group may be only a fragment of its pathway.

1. Homogentisate:oxygen 1,2-oxidoreductase (decyclizing) (rxn01825), EC 1.13.11.5
   O2 + Homogentisate → H+ + 4-Maleylacetoacetate  (cytosol)

2. 4-Maleylacetoacetate cis-trans-isomerase (rxn02276), EC 5.2.1.2
   4-Maleylacetoacetate ⇌ Fumarylacetoacetate  (cytosol)

3. 4-Fumarylacetoacetate fumarylhydrola (rxn00993), EC 3.7.1.2
   H2O + Fumarylacetoacetate → H+ + Fumarate + Acetoacetate  (cytosol)

4. 3,4-Dihydroxyphenylethyleneglycol:NAD+ oxidoreductase (rxn03333), EC 1.1.1.1
   NADH + H+ + 3,4-Dihydroxymandelaldehyde → NAD + 3,4-Dihydroxyphenylethyleneglycol  (cytosol)